Organism: Zostera marina
Source: MapMan bin assignment (PLAZA 5.0)

Factor (3):
Zosma04g21980, Zosma06g04910, Zosma06g04920

Factor (5):
Zosma01g00610 Zosma01g06890 Zosma01g19730 Zosma05g32690 Zosma154g00100

Modulator (1):
Zosma05g20780

Modulator (1):
Zosma05g31380

H3 reader (3):
Zosma06g02290, Zosma02g02510, Zosma05g25400

H3 demethylase (1):
Zosma06g07470

MapMan bin: Chromatin organisation > post-translational histone modification > histone lysine methylation > class-I histone methyltransferase activities > PRC2 histone methylation complex > associated protein factors
Identifier: 12.3.3.2.1.2
Parent bin: Chromatin organisation > post-translational histone modification > histone lysine methylation > class-I histone methyltransferase activities > PRC2 histone methylation complex
Child terms with annotated genes: Chromatin organisation > post-translational histone modification > histone lysine methylation > class-I histone methyltransferase activities > PRC2 histone methylation complex > associated protein factors > PRC2-recruiting factor (TRB) (3); Chromatin organisation > post-translational histone modification > histone lysine methylation > class-I histone methyltransferase activities > PRC2 histone methylation complex > associated protein factors > PRC2-VRN-interacting factor (VIN3/VEL) (5); Chromatin organisation > post-translational histone modification > histone lysine methylation > class-I histone methyltransferase activities > PRC2 histone methylation complex > associated protein factors > chromatin-silencing modulator (BLI) (1); Chromatin organisation > post-translational histone modification > histone lysine methylation > class-I histone methyltransferase activities > PRC2 histone methylation complex > associated protein factors > chromatin-silencing modulator (ALP2) (1); Chromatin organisation > post-translational histone modification > histone lysine methylation > class-I histone methyltransferase activities > PRC2 histone methylation complex > associated protein factors > histone H3 methylation reader (PWO) (3); Chromatin organisation > post-translational histone modification > histone lysine methylation > class-I histone methyltransferase activities > PRC2 histone methylation complex > associated protein factors > histone H3 demethylase (ICU11/CP) (1)
